# Homologous recombination - Baumannia cicadellinicola Hc (Homalodisca coagulata)
KEGG pathway bci03440
Organism: Baumannia cicadellinicola Hc (Homalodisca coagulata) (Prokaryotes > Bacteria > other Gammaproteobacteria > Palibaumannia)
Projected from a reference pathway through KEGG orthologs, so not all of it need apply to this organism.
Class: Genetic Information Processing > Replication and repair

Genes
  recJ (BCI_0150): single-stranded-DNA-specific exonuclease RecJ [K07462; EC 3.1.-.-]
  ssb (BCI_0107): single-strand binding protein [K03111]
  recA (BCI_0206): recA protein [K03553]
  ruvA (BCI_0313): Holliday junction DNA helicase RuvA [K03550]
  ruvB (BCI_0312): Holliday junction DNA helicase RuvB [K03551; EC 5.6.2.4]
  ruvC (BCI_0314): crossover junction endodeoxyribonuclease RuvC [K01159; EC 3.1.21.10]
  recG (BCI_0112): ATP-dependent DNA helicase RecG [K03655; EC 5.6.2.4]
  recB (BCI_0546): exodeoxyribonuclease V, beta subunit [K03582; EC 3.1.11.5]
  recC (BCI_0545): exodeoxyribonuclease V, gamma subunit [K03583; EC 3.1.11.5]
  recD (BCI_0547): exodeoxyribonuclease V, alpha subunit [K03581; EC 3.1.11.5]
  dnaE (BCI_0538): DNA polymerase III, alpha subunit [K02337; EC 2.7.7.7]
  dnaN (BCI_0132): DNA polymerase III, beta subunit [K02338; EC 2.7.7.7]
  dnaX (BCI_0115): DNA polymerase III, subunits gamma and tau [K02343; EC 2.7.7.7]
  holA (BCI_0233): DNA-directed DNA polymerase delta chain [K02340; EC 2.7.7.7]
  holB (BCI_0430): DNA polymerase III, delta' subunit [K02341; EC 2.7.7.7]
  dnaQ (BCI_0473): DNA polymerase III, epsilon subunit [K02342; EC 2.7.7.7]
  holC (BCI_0286): DNA polymerase III, chi subunit [K02339; EC 2.7.7.7]
  holD (BCI_0625): DNA polymerase III, psi subunit [K02344; EC 2.7.7.7]
  priA (BCI_0166): primosomal protein N' [K04066; EC 5.6.2.4]
  priN (BCI_0573): primosomal replication protein N [K02686]
